MapMan bin: External stimuli response > light > UV-A/blue light > phototropin-mediated photoperception > regulator kinase (BLUS)
Species: Beta vulgaris
Database: MapMan bin assignment (PLAZA 5.0)
Identifier: 26.1.2.2.2
Parent bin: External stimuli response > light > UV-A/blue light > phototropin-mediated photoperception

Genes assigned to this bin (1):
- EL10Ac3g05902
